Arhgef10
Organism: Rattus norvegicus (translated from human by orthology)
Identifier: M0R3X3

Regulation collected from pathway and interaction resources:
- A0A0G2JSI8 regulates transcription of Arhgef10 [HTRIdb; PMID 20610535]
- E2f4 regulates transcription of Arhgef10 [HTRIdb; PMID 17531812]